Redox Metabolism in Actinomadura meyerae DSM 44715
Subsystem of EMBL GEMs Actinomadura meyerae DSM 44715, a genome-scale metabolic model of Actinomadura meyerae DSM 44715. It holds 7 reactions and 8 genes.
The model file names no subsystems; reactions are grouped by the subsystem or pathway that their identifiers have in BiGG, VMH, KEGG or MetaCyc, so a group may be only a fragment of its pathway.

reaction | equation | compartment | EC | gene rule | PMID
BMNMSHS | Mycothiol (reduced) + Bimane → 2 H+ + Bimane conjugated mycothiol (mtb) | cytosol | - | - | -
CIGAMS: Cys-1D-myo-inositol 2-deoxy-D-glucopyranoside synthase | ATP + L-Cysteine + 1D-myo-inositol 2-deoxy-D-glucopyranoside → AMP + 2 H+ + Diphosphate + Cys-1D-myo-inositol 2-deoxy-D-glucopyranoside | cytosol | - | WP_089325968.1 | -
FCOAH2: Formyl coa hydrolase | Formyl-CoA + H2O → CoA + Formate + H+ | cytosol | 3.1.2.10 | WP_089326217.1 | -
MYCTR | NADP+ + 2 Mycothiol (reduced) ⇌ H+ + NADPH + Mycothiol (oxidized - dimer) | cytosol | - | WP_089328071.1 | -
MYCTR2 | Oxidized glutathione + 2 Mycothiol (reduced) ⇌ 2 Reduced glutathione + Mycothiol (oxidized - dimer) | cytosol | - | WP_089328071.1 | -
PRDX: Peroxidase (multiple substrates) | Hydrogen peroxide + Methanol → Formaldehyde + 2 H2O | cytosol | 1.11.1.7 | WP_089329112.1 | -
ALDD1: Aldehyde dehydrogenase  formaldehyde  NAD | Formaldehyde + H2O + NAD+ → Formate + 2 H+ + NADH | cytosol | 1.2.1.46 | WP_089326044.1 or WP_089327130.1 or WP_089330313.1 or WP_089330686.1 | -

Genes: WP_089326044.1, WP_089327130.1, WP_089330313.1, WP_089330686.1, WP_089325968.1, WP_089326217.1, WP_089328071.1, WP_089329112.1